Organism: Adlercreutzia muris. Proteins placed by automatic annotation (unreviewed entries).

Sub-pathway: S-adenosyl-L-methionine from L-methionine
Step 1 of 1: methionine adenosyltransferase (EC 2.5.1.6). Genes: metK (F8D48_07100, A0A7C8BWE1)
  L-methionine + ATP + H2O = S-adenosyl-L-methionine + phosphate + diphosphate [RHEA:21080]

Pathway: S-adenosyl-L-methionine biosynthesis (amino-acid biosynthesis) in Adlercreutzia muris.
